EIF5A hypusination in Oryzias melastigma

Class: Protein modification. Proteins placed by automatic annotation (unreviewed entries).

Member: deoxyhypusine monooxygenase (EC 1.14.99.29). Genes: DOHH (A0A3B3DNM4)
  [eIF5A protein]-deoxyhypusine + AH2 + O2 = [eIF5A protein]-hypusine + A + H2O [RHEA:14101]
